EMBL GEMs Desulfovirgula thermocuniculi DSM 16036: Amino acids and related molecules
Organism: Desulfovirgula thermocuniculi DSM 16036
10 reactions and 10 genes.
The model file names no subsystems; reactions are grouped by the subsystem or pathway that their identifiers have in BiGG, VMH, KEGG or MetaCyc, so a group may be only a fragment of its pathway.

reaction | equation | compartment | EC | gene rule | PMID
DHAD3: Dihydroxy acid dehydratase  2 3 dihydroxy 3 methylpentanoate | (R)-2,3-Dihydroxy-3-methylpentanoate -> H2O + R 2 Oxo 3 methylpentanoate | cytosol | - | WP_027717597.1 | -
ILEDHr: Isoleucine dehydrogenase | H2O + L-Isoleucine + NAD+ <-> H+ + NADH + Ammonium + R 2 Oxo 3 methylpentanoate | cytosol | 1.4.1.20, 1.4.1.9 | WP_027718853.1 | -
IGPDH_1: Imidazoleglycerol phosphate dehydratase | D-erythro-1-(Imidazol-4-yl)glycerol 3-phosphate + H+ -> H2O + 3-(Imidazol-4-yl)-2-oxopropyl phosphate | cytosol | 4.2.1.19 | WP_027717812.1 | -
HSTPTr: Histidinol phosphate transaminase | L-Glutamate + 3-(Imidazol-4-yl)-2-oxopropyl phosphate -> 2-Oxoglutarate + H+ + L-Histidinol phosphate | cytosol | 2.6.1.9 | WP_027717811.1 or WP_027717813.1 | -
IZPN_1: Imidazolonepropionase | H2O + 4-Imidazolone-5-propanoate -> N-Formimidoyl-L-glutamate | cytosol | 3.5.2, 3.5.2.7 | WP_027718611.1 | -
MMSDHir: Methylmalonate semialdehyde dehydrogenase  acylating | CoA + NAD+ + S Methylmalonate semialdehyde -> CO2 + NADH + Propanoyl-CoA | cytosol | - | - | -
ORNTAC_1: Ornithine transacetylase | N2-Acetyl-L-ornithine + L-Glutamate <-> N-Acetyl-L-glutamate + L Ornithine | cytosol | 2.3.1.35 | WP_027717908.1 | -
OCBT_1: Ornithine carbamoyltransferase | Carbamoyl phosphate + L Ornithine <-> L-Citrulline + H+ + Phosphate | cytosol | 2.1.3.3 | WP_051275977.1 | -
PRAMPC_1: Phosphoribosyl AMP cyclohydrolase | H+ + H2O + 1-(5-Phosphoribosyl)-AMP -> 1-(5-Phosphoribosyl)-5-[(5-phosphoribosylamino)methylideneamino]imidazole-4-carboxamide | cytosol | 3.5.4.19 | WP_027717816.1 | -
UNK5: 2 keto 4 methylthiobutyrate transamination | L-Aspartate + 2-keto-4-methylthiobutyrate -> L-Methionine + Oxaloacetate | cytosol | - | WP_027717214.1 | -